BAG6
Organism: Macaca mulatta

Receptors in cell-cell communication lists:
1. NCR3 (Natural cytotoxicity triggering receptor 3): listed by ConnectomeDB2025; inferred from the human pair; PMID 18055229, 18852879, 24133212